Target: Nudt4
Organism: Rattus norvegicus (translated from human by orthology)
Evidence: text mining, prediction, high-throughput screens or automatic expansion of pathway diagrams; not curated as such by hand
Identifier: Q99MY2
Protein name: Diphosphoinositol polyphosphate phosphohydrolase 2

Text-mined or predicted regulation:
1. Transcription factors without a cited paper, each regulates transcription of Nudt4: A0A8I5ZMQ8, E2f4, Egr1, Ets1, Fos, Foxa1, Foxp1, Gata2, Gata3, Tfap2c [PAZAR, DoRothEA confidence D]